A KEGG organism pathway
Organism: Propionibacterium freudenreichii subsp. shermanii CIRM-BIA1 (Prokaryotes > Bacteria > Actinomycetota > Propionibacterium)
The steps and any description are KEGG's general ones. This genome's genes are matched to them by orthology.

Reactions:
  Phosphatidate => CDP-diacylglycerol. CTP + Phosphatidate <=> Diphosphate + CDP-diacylglycerol (R01799, EC 2.7.7.41). Catalysed by phosphatidate cytidylyltransferase: cdsA (PFREUD_14740).
  1,2-Diacyl-sn-glycerol => Phosphatidate. ATP + 1,2-Diacyl-sn-glycerol <=> ADP + Phosphatidate (R02240, EC 2.7.1.107). Catalysed by diacylglycerol kinase (ATP): PFREUD_13490.
  sn-Glycero-3-phosphocholine => sn-Glycerol 3-phosphate + Choline. sn-Glycero-3-phosphocholine + H2O <=> Choline + sn-Glycerol 3-phosphate (R01030, EC 3.1.4.46). Catalysed by glycerophosphoryl diester phosphodiesterase: ugpQ1 (PFREUD_01570), glpQ (PFREUD_10930), ugpQ2 (PFREUD_23160).
  sn-Glycerol 3-phosphate <=> Glycerone phosphate. sn-Glycerol 3-phosphate + NAD+ <=> Glycerone phosphate + NADH + H+ (R00842, EC 1.1.1.94). Catalysed by glycerol-3-phosphate dehydrogenase (NAD(P)+): gpsA (PFREUD_00770).
  1-Acyl-sn-glycerol 3-phosphate => Phosphatidate. Phosphatidate + CoA <=> 1-Acyl-sn-glycerol 3-phosphate + Acyl-CoA (R02241, EC 2.3.1.51). Catalysed by 1-acyl-sn-glycerol-3-phosphate acyltransferase: PFREUD_00670, pls (PFREUD_15730), plsC3 (PFREUD_15740).
  Glycerone phosphate => sn-Glycerol 1-phosphate. sn-Glycerol 1-phosphate + NAD+ <=> Glycerone phosphate + NADH + H+ (R05679, EC 1.1.1.261). Catalysed by glycerol-1-phosphate dehydrogenase [NAD(P)+]: araM (PFREUD_22380).
  Glycerone phosphate => sn-Glycerol 1-phosphate. sn-Glycerol 1-phosphate + NADP+ <=> Glycerone phosphate + NADPH + H+ (R05680, EC 1.1.1.261). Catalysed by glycerol-1-phosphate dehydrogenase [NAD(P)+]: araM.
  sn-Glycerol 3-phosphate <=> Glycerone phosphate. sn-Glycerol 3-phosphate + NADP+ <=> Glycerone phosphate + NADPH + H+ (R00844, EC 1.1.1.94). Catalysed by glycerol-3-phosphate dehydrogenase (NAD(P)+): gpsA.
  sn-Glycerol 3-phosphate <=> Glycerone phosphate. sn-Glycerol 3-phosphate + FAD <=> Glycerone phosphate + FADH2 (R00848, EC 1.1.5.3). Catalysed by glycerol-3-phosphate dehydrogenase: glpA (PFREUD_12990); glycerol-3-phosphate dehydrogenase subunit B: glpB (PFREUD_12980); glycerol-3-phosphate dehydrogenase subunit C: glpC (PFREUD_12970).
  sn-Glycero-3-phosphoethanolamine => Ethanolamine + sn-Glycerol 3-phosphate. sn-Glycero-3-phosphoethanolamine + H2O <=> Ethanolamine + sn-Glycerol 3-phosphate (R01470, EC 3.1.4.46). Catalysed by glycerophosphoryl diester phosphodiesterase: ugpQ1, glpQ, ugpQ2.
  CDP-diacylglycerol => Phosphatidylglycerophosphate. CDP-diacylglycerol + sn-Glycerol 3-phosphate <=> CMP + Phosphatidylglycerophosphate (R01801, EC 2.7.8.5). Catalysed by CDP-diacylglycerol---glycerol-3-phosphate 3-phosphatidyltransferase: PFREUD_13190.
  CDP-diacylglycerol + Phosphatidylglycerol => Cardiolipin. Phosphatidylglycerol + CDP-diacylglycerol <=> Cardiolipin + CMP (R02030, EC 2.7.8.41). Catalysed by cardiolipin synthase (CMP-forming): pgs1 (PFREUD_12390).
  Phosphatidylglycerol => Cardiolipin. 2 Phosphatidylglycerol <=> Cardiolipin + Glycerol (R07390, EC 2.7.8.-). Catalysed by cardiolipin synthase A/B: PFREUD_06790.

This pathway is Glycerophospholipid metabolism - Propionibacterium freudenreichii subsp. shermanii CIRM-BIA1.
KEGG pathway pfr00564
Class: Metabolism > Lipid metabolism
